Glycosylphosphatidylinositol-anchor biosynthesis in Corynebacterium humireducens NBRC 106098 = DSM 45392

Class: Glycolipid biosynthesis. Proteins placed by automatic annotation (unreviewed entries).

Other members. Genes: B842_00905 (A0A0B5D4V9)
